UDP-N-acetyl-alpha-D-glucosamine biosynthesis in Pseudooceanicola albus

Class: Nucleotide-sugar biosynthesis. Proteins placed by automatic annotation (unreviewed entries).

Sub-pathway: UDP-N-acetyl-alpha-D-glucosamine from N-acetyl-alpha-D-glucosamine 1-phosphate
Step 1 of 1: UDP-N-acetylglucosamine diphosphorylase (EC 2.7.7.23); glucosamine-1-phosphate N-acetyltransferase (EC 2.3.1.157). Genes: glmU (GR170_04495, A0A6L7G3A7)
  N-acetyl-alpha-D-glucosamine 1-phosphate + UTP + H(+) = UDP-N-acetyl-alpha-D-glucosamine + diphosphate [RHEA:13509]
  alpha-D-glucosamine 1-phosphate + acetyl-CoA = N-acetyl-alpha-D-glucosamine 1-phosphate + CoA + H(+) [RHEA:13725]
